phenolic malonylglucosides biosynthesis

Organism: Zea mays Ky21
Source: MaizeGDB_E2P2_Ky21 E2P2 pathway table (computationally predicted pathway/genome database)

Reaction steps:
1. 2-naphthol + UDP-α-D-glucose => 2-naphthol glucoside + UDP + H+ (EC 2.4.1.35; RXN-12696)
   enzyme: phenol beta-glucosyltransferase, encoded by Zm00031ab212690
2. 2-naphthol glucoside + malonyl-CoA => 2-naphthol 6'-O-malonylglucoside + coenzyme A (EC 2.3.1; RXN-12695)
   no enzyme is linked to this step in the database
3. 1-naphthol + UDP-α-D-glucose => 1-naphthol glucoside + UDP + H+ (EC 2.4.1.35; RXN-12698)
   no enzyme is linked to this step in the database
4. 1-naphthol glucoside + malonyl-CoA => 1-naphthol 6'-O-malonylglucoside + coenzyme A (EC 2.3.1; RXN-12697)
   no enzyme is linked to this step in the database
5. 4-methylumbelliferyl glucoside + malonyl-CoA => 4-methylumbelliferone 6'-O-malonylglucoside + coenzyme A (EC 2.3.1; RXN-12699)
   no enzyme is linked to this step in the database

Genes (1): Zm00031ab212690

Identifier: PWY-6930
Pathway class: Aromatic Compound Biosynthesis; Metabolic Clusters
Evidence in the reference record: experimental
References: PMID 15860007, 20626660

Summary (from the reference record of this pathway):
General Background Plants must confront many different dangerous xenobiotic compounds in their environments. Often, plant enzymes modify these compounds to change their reactivity and/or subcellular localization in order to render them less toxic [PMID 20626660]. Glycosylation, glutathione conjugation, sulfonylation, and other modifications have been observed in many plant species and their role in detoxification has been compared to xenobiotic modifications that take place in the liver [PMID 7894495]. Sometimes, multiple modifications may be introduced sequentially, such as the glycosylation followed by malonylation depicted in this pathway [PMID 6303788, 1832837, 20626660, 11598135]. About This Pathway Naphthols are phenolic xenobiotic compounds that may be encountered in the soil by plants. Studies on tobacco cultured cells indicate that naphthols are harmful. Not surprisingly, tobacco, as well as several other plant species, including Arabidopsis thaliana, Medicago truncatula, and Oryza sativa (rice) modify naphthols forming compounds such as 2-naphthol 6'-O-malonylglucoside [PMID 15860007, 20626660]. In this pathway, glucosyl moieties are first introduced by glucosyltransferases. When plants are grown in liquid media, glucosylated naphthols are excreted into the solution by some plant species, including Arabidopsis and tobacco [PMID 20626660]. However, malonyltransferases, such as two enzymes identified in Arabidopsis (PMaT1 and PMaT2) and one in tobacco can further modify the glucosylated naphthols to produce malonylated glucosides. In contrast to the glucosides, these doubly modified compounds appear to be retained within plants, presumably within the vacuole [PMID 20626660]. The compounds present in this pathway represent a subset of the products that can be formed by PMaT1 and PMaT2 in vitro. Further work will be required to understand the biologically relevant substrates of these enzymes and to gain a better understanding of how both glycosylation and subsequent malonylation of compounds contribute to plant defense against both xenobiotics and endogenously produced harmful compounds [PMID 20626660].
